1,4-dihydroxy-2-naphthoate biosynthesis in Saccharothrix tamanrassetensis

Class: Quinol/quinone metabolism. Proteins placed by automatic annotation (unreviewed entries).

Sub-pathway: 1,4-dihydroxy-2-naphthoate from chorismate
Step 2 of 7: 2-succinyl-5-enolpyruvyl-6-hydroxy-3-cyclohexene-1-carboxylic-acid synthase (EC 2.2.1.9). Genes: menD (FHS29_001326, A0A841CGC1)
  isochorismate + 2-oxoglutarate + H(+) = 5-enolpyruvoyl-6-hydroxy-2-succinyl-cyclohex-3-ene-1-carboxylate + CO2 [RHEA:25593]
Step 4 of 7: o-succinylbenzoate synthase (EC 4.2.1.113). Genes: menC (FHS29_003143, A0A841CKD3)
  (1R,6R)-6-hydroxy-2-succinyl-cyclohexa-2,4-diene-1-carboxylate = 2-succinylbenzoate + H2O [RHEA:10196]
Step 6 of 7: 1,4-dihydroxy-2-naphthoyl-CoA synthase (EC 4.1.3.36). Genes: menB (FHS29_001325, A0A841CFG3)
  2-succinylbenzoyl-CoA + H(+) = 1,4-dihydroxy-2-naphthoyl-CoA + H2O [RHEA:26562]

Not placed at a step:
Other members. Genes: FHS29_005248 (A0A841CNC3)
